Taurine and hypotaurine metabolism in unclassified Blautia (metagenomic species pangenome msp_0933)
Subsystem of Gut microbiome atlas model msp_0933, a genome-scale metabolic model of unclassified Blautia (metagenomic species pangenome msp_0933). It holds 3 reactions.
The model file names no subsystems; reactions are grouped by the subsystem or pathway that their identifiers have in BiGG, VMH, KEGG or MetaCyc, so a group may be only a fragment of its pathway.

- Phosphate + Acetyl-CoA + H+ <=> CoA + Acetylphosphate in the cytosol. Acetyl-CoA:orthophosphate acetyltransferase (EC 2.3.1.8), no gene assigned.
- ADP + Acetylphosphate => ATP + Acetate + H+ in the cytosol. ATP:acetate phosphotransferase (EC 2.7.2.1, 2.7.2.15), no gene assigned.
- H2O + NAD + 3-Sulfinoalanine => NADH + H+ + L-Cysteate in the cytosol. rxn01758, no gene assigned.